Thiamine biosynthesis in uncultured Gellertiella

Genome GCF_963457605.1 (Alphaproteobacteria); 2 of 11 orthologous groups present.

- ThiE, Thiamine monophosphate synthase (COG0352; EC 2.5.1.3): R2K59_RS06350 (WP_316655668.1, 217 aa)
- ThiN, Thiamine pyrophosphokinase (COG1564; EC 2.7.6.2): R2K59_RS09690 (WP_316656865.1, 216 aa)
Not found in this genome: ThiC (COG0422), ThiD (COG0351), ThiS (COG2104), ThiI (COG0301), ThiG (COG2022), ThiH (COG1060), ThiL (COG0611), ThiM (COG2145), ThiR (COG1992)
